A KEGG organism pathway
Organism: Burkholderia contaminans (Prokaryotes > Bacteria > Betaproteobacteria > Burkholderia)
The steps and any description are KEGG's general ones. This genome's genes are matched to them by orthology.

Reaction sequence 1
Step 1: Palmitoyl-CoA => trans-Hexadec-2-enoyl-CoA. Palmitoyl-CoA + FAD <=> trans-Hexadec-2-enoyl-CoA + FADH2 (R01279, EC 1.3.8.7). Catalysed by acyl-CoA dehydrogenase: NL30_14755, NL30_35125, NL30_05920, NL30_34800, NL30_24880.
Step 2: trans-Hexadec-2-enoyl-CoA <=> (S)-3-Hydroxyhexadecanoyl-CoA. (S)-3-Hydroxyhexadecanoyl-CoA <=> trans-Hexadec-2-enoyl-CoA + H2O (R04738, EC 4.2.1.17). Catalysed by enoyl-CoA hydratase: NL30_20465.
Step 3: (S)-3-Hydroxyhexadecanoyl-CoA <=> 3-Oxopalmitoyl-CoA. (S)-3-Hydroxyhexadecanoyl-CoA + NAD+ <=> 3-Oxopalmitoyl-CoA + NADH + H+ (R04737, EC 1.1.1.35). Catalysed by 3-hydroxyacyl-CoA dehydrogenase: NL30_27490, NL30_13270, NL30_26685.
Step 4: 3-Oxopalmitoyl-CoA <=> Tetradecanoyl-CoA + Acetyl-CoA. Tetradecanoyl-CoA + Acetyl-CoA <=> CoA + 3-Oxopalmitoyl-CoA (R03991, EC 2.3.1.16). Catalysed by acetyl-CoA acyltransferase: NL30_26680.
Step 5: Tetradecanoyl-CoA => trans-Tetradec-2-enoyl-CoA. Tetradecanoyl-CoA + FAD <=> trans-Tetradec-2-enoyl-CoA + FADH2 (R03990, EC 1.3.8.7). Catalysed by acyl-CoA dehydrogenase: NL30_14755, NL30_35125, NL30_05920, NL30_34800, NL30_24880.
Step 6: trans-Tetradec-2-enoyl-CoA <=> (S)-3-Hydroxytetradecanoyl-CoA. (S)-3-Hydroxytetradecanoyl-CoA <=> trans-Tetradec-2-enoyl-CoA + H2O (R04740, EC 4.2.1.17). Catalysed by enoyl-CoA hydratase: NL30_20465.
Step 7: (S)-3-Hydroxytetradecanoyl-CoA <=> 3-Oxotetradecanoyl-CoA. (S)-3-Hydroxytetradecanoyl-CoA + NAD+ <=> 3-Oxotetradecanoyl-CoA + NADH (R04739, EC 1.1.1.35). Catalysed by 3-hydroxyacyl-CoA dehydrogenase: NL30_27490, NL30_13270, NL30_26685.
Step 8: 3-Oxotetradecanoyl-CoA <=> Lauroyl-CoA + Acetyl-CoA. Lauroyl-CoA + Acetyl-CoA <=> CoA + 3-Oxotetradecanoyl-CoA (R03858, EC 2.3.1.16). Catalysed by acetyl-CoA acyltransferase: NL30_26680.
Step 9: Lauroyl-CoA => 2-trans-Dodecenoyl-CoA. Lauroyl-CoA + FAD <=> 2-trans-Dodecenoyl-CoA + FADH2 (R03857, EC 1.3.8.7). Catalysed by acyl-CoA dehydrogenase: NL30_14755, NL30_35125, NL30_05920, NL30_34800, NL30_24880.
Step 10: 2-trans-Dodecenoyl-CoA <=> (S)-3-Hydroxydodecanoyl-CoA. (S)-3-Hydroxydodecanoyl-CoA <=> 2-trans-Dodecenoyl-CoA + H2O (R04170, EC 4.2.1.17). Catalysed by enoyl-CoA hydratase: NL30_20465.
Step 11: (S)-3-Hydroxydodecanoyl-CoA <=> 3-Oxododecanoyl-CoA. (S)-3-Hydroxydodecanoyl-CoA + NAD+ <=> 3-Oxododecanoyl-CoA + NADH + H+ (R04741, EC 1.1.1.35). Catalysed by 3-hydroxyacyl-CoA dehydrogenase: NL30_27490, NL30_13270, NL30_26685.
Step 12: 3-Oxododecanoyl-CoA <=> Decanoyl-CoA + Acetyl-CoA. Decanoyl-CoA + Acetyl-CoA <=> CoA + 3-Oxododecanoyl-CoA (R04742, EC 2.3.1.16). Catalysed by acetyl-CoA acyltransferase: NL30_26680.
Step 13: Decanoyl-CoA => trans-Dec-2-enoyl-CoA. Decanoyl-CoA + FAD <=> trans-Dec-2-enoyl-CoA + FADH2 (R04754, EC 1.3.8.7). Catalysed by acyl-CoA dehydrogenase: NL30_14755, NL30_35125, NL30_05920, NL30_34800, NL30_24880.
Step 14: trans-Dec-2-enoyl-CoA <=> (S)-Hydroxydecanoyl-CoA. (S)-Hydroxydecanoyl-CoA <=> trans-Dec-2-enoyl-CoA + H2O (R04744, EC 4.2.1.17). Catalysed by enoyl-CoA hydratase: NL30_20465.
Step 15: (S)-Hydroxydecanoyl-CoA <=> 3-Oxodecanoyl-CoA. (S)-Hydroxydecanoyl-CoA + NAD+ <=> 3-Oxodecanoyl-CoA + NADH + H+ (R04743, EC 1.1.1.35). Catalysed by 3-hydroxyacyl-CoA dehydrogenase: NL30_27490, NL30_13270, NL30_26685.
Step 16: 3-Oxodecanoyl-CoA <=> Octanoyl-CoA + Acetyl-CoA. Octanoyl-CoA + Acetyl-CoA <=> CoA + 3-Oxodecanoyl-CoA (R03778, EC 2.3.1.16). Catalysed by acetyl-CoA acyltransferase: NL30_26680.
Step 17: Octanoyl-CoA => trans-Oct-2-enoyl-CoA. Octanoyl-CoA + FAD <=> trans-Oct-2-enoyl-CoA + FADH2 (R03777, EC 1.3.8.7). Catalysed by acyl-CoA dehydrogenase: NL30_14755, NL30_35125, NL30_05920, NL30_34800, NL30_24880.
Step 18: trans-Oct-2-enoyl-CoA <=> (S)-3-Hydroxyoctanoyl-CoA. (S)-3-Hydroxyoctanoyl-CoA <=> trans-Oct-2-enoyl-CoA + H2O (R04746, EC 4.2.1.17). Catalysed by enoyl-CoA hydratase: NL30_20465.
Step 19: (S)-3-Hydroxyoctanoyl-CoA <=> 3-Oxooctanoyl-CoA. (S)-3-Hydroxyoctanoyl-CoA + NAD+ <=> 3-Oxooctanoyl-CoA + NADH + H+ (R04745, EC 1.1.1.35). Catalysed by 3-hydroxyacyl-CoA dehydrogenase: NL30_27490, NL30_13270, NL30_26685.
Step 20: 3-Oxooctanoyl-CoA <=> Hexanoyl-CoA + Acetyl-CoA. Hexanoyl-CoA + Acetyl-CoA <=> CoA + 3-Oxooctanoyl-CoA (R04747, EC 2.3.1.16). Catalysed by acetyl-CoA acyltransferase: NL30_26680.
Step 21: Hexanoyl-CoA => trans-Hex-2-enoyl-CoA. Hexanoyl-CoA + FAD <=> trans-Hex-2-enoyl-CoA + FADH2 (R04751, EC 1.3.8.7). Catalysed by acyl-CoA dehydrogenase: NL30_14755, NL30_35125, NL30_05920, NL30_34800, NL30_24880.
Step 22: trans-Hex-2-enoyl-CoA <=> (S)-Hydroxyhexanoyl-CoA. (S)-Hydroxyhexanoyl-CoA <=> trans-Hex-2-enoyl-CoA + H2O (R04749, EC 4.2.1.17). Catalysed by enoyl-CoA hydratase: NL30_20465.
Step 23: (S)-Hydroxyhexanoyl-CoA <=> 3-Oxohexanoyl-CoA. (S)-Hydroxyhexanoyl-CoA + NAD+ <=> 3-Oxohexanoyl-CoA + NADH + H+ (R04748, EC 1.1.1.35). Catalysed by 3-hydroxyacyl-CoA dehydrogenase: NL30_27490, NL30_13270, NL30_26685.
Step 24: 3-Oxohexanoyl-CoA <=> Butanoyl-CoA + Acetyl-CoA. Acetyl-CoA + Butanoyl-CoA <=> CoA + 3-Oxohexanoyl-CoA (R01177, EC 2.3.1.16, 2.3.1.9). Catalysed by acetyl-CoA C-acetyltransferase: NL30_13880, NL30_04035, NL30_04065, NL30_13280, NL30_33330, NL30_33420, NL30_26950, NL30_31590, NL30_31790; acetyl-CoA acyltransferase: NL30_26680.
Step 25: Butanoyl-CoA => Crotonoyl-CoA. Butanoyl-CoA + FAD <=> FADH2 + Crotonoyl-CoA (R01175, EC 1.3.8.7). Catalysed by acyl-CoA dehydrogenase: NL30_14755, NL30_35125, NL30_05920, NL30_34800, NL30_24880.
Step 26: Crotonoyl-CoA <=> (S)-3-Hydroxybutanoyl-CoA. (S)-3-Hydroxybutanoyl-CoA <=> Crotonoyl-CoA + H2O (R03026, EC 4.2.1.17). Catalysed by enoyl-CoA hydratase: NL30_20465.
Step 27: (S)-3-Hydroxybutanoyl-CoA <=> Acetoacetyl-CoA. (S)-3-Hydroxybutanoyl-CoA + NAD+ <=> Acetoacetyl-CoA + NADH + H+ (R01975, EC 1.1.1.35). Catalysed by 3-hydroxyacyl-CoA dehydrogenase: NL30_27490, NL30_13270, NL30_26685.
Step 28: Acetoacetyl-CoA <=> Acetyl-CoA. 2 Acetyl-CoA <=> CoA + Acetoacetyl-CoA (R00238, EC 2.3.1.16, 2.3.1.9). Catalysed by acetyl-CoA C-acetyltransferase: NL30_13880, NL30_04035, NL30_04065, NL30_13280, NL30_33330, NL30_33420, NL30_26950, NL30_31590, NL30_31790; acetyl-CoA acyltransferase: NL30_26680.

Further reactions
* Hexadecanoic acid <=> Palmitoyl-CoA. ATP + Hexadecanoic acid + CoA <=> AMP + Palmitoyl-CoA + Diphosphate (R01280, EC 6.2.1.3). Catalysed by long-chain-fatty-acid---CoA ligase: NL30_15565, NL30_21345, NL30_31680, NL30_31795, NL30_25880, NL30_23140.
* Glutaryl-CoA => Crotonoyl-CoA. Glutaryl-CoA + FAD <=> FADH2 + Crotonoyl-CoA + CO2 (R02487, EC 1.3.8.6). Catalysed by glutaryl-CoA dehydrogenase: NL30_11720.
* Primary alcohol <=> Aldehyde. Primary alcohol + NAD+ <=> Aldehyde + NADH + H+ (R00623, EC 1.1.1.1). Catalysed by S-(hydroxymethyl)glutathione dehydrogenase / alcohol dehydrogenase: NL30_26090; alcohol dehydrogenase, propanol-preferring: NL30_32165, NL30_04430.
* Aldehyde <=> Fatty acid. Aldehyde + NAD+ + H2O <=> Fatty acid + NADH + H+ (R00631, EC 1.2.1.3). Catalysed by aldehyde dehydrogenase (NAD+): NL30_31885, NL30_34255, NL30_30345, NL30_14055, NL30_32385, NL30_23590, NL30_33230, NL30_34185.
* Fatty acid => omega-Hydroxy fatty acid. Fatty acid + Oxygen + 2 Reduced rubredoxin + 2 H+ <=> omega-Hydroxy fatty acid + 2 Oxidized rubredoxin + H2O (R01347, EC 1.14.15.3). Catalysed by alkane 1-monooxygenase: NL30_10915.
* Fatty acid => alpha-Hydroxy fatty acid. [Reduced NADPH---hemoprotein reductase] + Fatty acid + Oxygen <=> alpha-Hydroxy fatty acid + [Oxidized NADPH---hemoprotein reductase] + H2O (R04121, EC 1.14.14.1). Catalysed by cytochrome P450 / NADPH-cytochrome P450 reductase: NL30_31780.
* Oxidized rubredoxin => Reduced rubredoxin. 2 Reduced rubredoxin + NAD+ + H+ <=> 2 Oxidized rubredoxin + NADH (R02000, EC 1.18.1.1, 1.18.1.3). Catalysed by 3-phenylpropionate/trans-cinnamate dioxygenase ferredoxin reductase component: NL30_26495, NL30_02850; rubredoxin---NAD+ reductase: NL30_16215.
* Reduced rubredoxin + Alkane => Primary alcohol + Oxidized rubredoxin. Alkane + 2 Reduced rubredoxin + Oxygen + 2 H+ <=> 2 Oxidized rubredoxin + Primary alcohol + H2O (R02281, EC 1.14.15.3). Catalysed by alkane 1-monooxygenase: NL30_10915.

The pathway described above: Fatty acid degradation - Burkholderia contaminans
KEGG pathway bcon00071
Class: Metabolism > Lipid metabolism

Modules complete in this genome
* beta-Oxidation, acyl-CoA synthesis (M00086)
* beta-Oxidation (M00087)
